Phytoene biosynthesis in Leifsonia shinshuensis

Class: Carotenoid biosynthesis. Proteins placed by automatic annotation (unreviewed entries).

Other members. Genes: HNR13_001966 (A0A853CTL5)
